Hydrogen sulfide biosynthesis in Terfezia boudieri ATCC MYA-4762

Class: Sulfur metabolism. Proteins placed by automatic annotation (unreviewed entries).

Sub-pathway: sulfite from sulfate
Step 1 of 3: sulfate adenylyltransferase (EC 2.7.7.4); adenylyl-sulfate kinase (EC 2.7.1.25). Genes: MET3 (L211DRAFT_630747, A0A3N4LDH8)
  sulfate + ATP + H(+) = adenosine 5'-phosphosulfate + diphosphate [RHEA:18133]
  adenosine 5'-phosphosulfate + ATP = 3'-phosphoadenylyl sulfate + ADP + H(+) [RHEA:24152]
Step 2 of 3: adenylyl-sulfate kinase (EC 2.7.1.25). Genes: L211DRAFT_837835 (A0A3N4LM15)
  adenosine 5'-phosphosulfate + ATP = 3'-phosphoadenylyl sulfate + ADP + H(+) [RHEA:24152]
